EMBL GEMs Chryseobacterium hominis DSM 19326: Cofactor and Prosthetic Group Biosynthesis
Organism: Chryseobacterium hominis DSM 19326
99 reactions and 81 genes.
The model file names no subsystems; reactions are grouped by the subsystem or pathway that their identifiers have in BiGG, VMH, KEGG or MetaCyc, so a group may be only a fragment of its pathway.

1. Aspartate 1-decarboxylase (ASP1DC), EC 4.1.1.15
   L-Aspartate + H+ → Beta-Alanine + CO2  (cytosol)
   Genes: WP_089768992.1

2. Pantothenate synthase (PANTS), EC 6.3.2.1
   Beta-Alanine + ATP + (R)-Pantoate → AMP + H+ + (R)-Pantothenate + Diphosphate  (cytosol)
   Genes: WP_089768391.1

3. Pantothenate kinase (PNTK), EC 2.7.1.33
   ATP + (R)-Pantothenate → D-4'-Phosphopantothenate + ADP + H+  (cytosol)
   Genes: WP_089768086.1 or WP_089769135.1

4. Phosphopantothenate-cysteine ligase (PPNCL2), EC 6.3.2.5
   D-4'-Phosphopantothenate + CTP + L-Cysteine → N-((R)-4-Phosphopantothenoyl)-L-cysteine + CMP + H+ + Diphosphate  (cytosol)
   Genes: WP_089768072.1

5. Phosphopantothenoylcysteine decarboxylase (PPCDC), EC 4.1.1.36
   N-((R)-4-Phosphopantothenoyl)-L-cysteine + H+ → CO2 + Pantetheine 4'-phosphate  (cytosol)
   Genes: WP_089768072.1

6. Pantetheine-phosphate adenylyltransferase (PTPATi), EC 2.7.7.3
   ATP + H+ + Pantetheine 4'-phosphate → Dephospho-CoA + Diphosphate  (cytosol)
   Genes: WP_089767525.1

7. Dephospho-CoA kinase (DPCOAK), EC 2.7.1.24
   ATP + Dephospho-CoA → ADP + CoA + H+  (cytosol)
   Genes: WP_089770187.1

8. L-aspartate oxidase (ASPO6), EC 1.4.3.16
   L-Aspartate + O2 → H+ + Hydrogen peroxide + Iminoaspartate  (cytosol)

9. Quinolinate synthase (QULNS), EC 2.5.1.72
   Dihydroxyacetone phosphate + Iminoaspartate → 2 H2O + Phosphate + Quinolinate  (cytosol)
   Genes: WP_089770985.1

10. Nicotinate-nucleotide diphosphorylase (carboxylating) (NNDPR), EC 2.4.2.19
   2 H+ + 5-Phospho-alpha-D-ribose 1-diphosphate + Quinolinate → CO2 + Nicotinate D-ribonucleotide + Diphosphate  (cytosol)
   Genes: WP_089768021.1

11. Biotin synthase (BTS3r), EC 2.8.1.6
   Dethiobiotin + 2 Sulfur ⇌ Biotin + Hydrogen sulfide  (cytosol)

12. 3,4-Dihydroxy-2-butanone-4-phosphate synthase (DB4PS), EC 4.1.99.12
   D-Ribulose 5-phosphate → 3,4-dihydroxy-2-butanone 4-phosphate + Formate + H+  (cytosol)
   Genes: WP_089767927.1 or WP_089768995.1 or WP_089770682.1

13. Riboflavin synthase (RBFSa), EC 2.5.1.78
   4-(1-D-Ribitylamino)-5-aminouracil + 3,4-dihydroxy-2-butanone 4-phosphate → 6,7-Dimethyl-8-(1-D-ribityl)lumazine + 2 H2O + Phosphate  (cytosol)
   Genes: WP_089768860.1 or WP_089770555.1 or (WP_089768860.1 and WP_089770555.1)

14. Riboflavin synthase (RBFSb), EC 2.5.1.9
   2 6,7-Dimethyl-8-(1-D-ribityl)lumazine → 4-(1-D-Ribitylamino)-5-aminouracil + Riboflavin  (cytosol)
   Genes: WP_089768860.1 or WP_089770555.1 or (WP_089768860.1 and WP_089770555.1)

15. Riboflavin kinase (RBFK), EC 2.7.1.26
   ATP + Riboflavin → ADP + FMN + H+  (cytosol)
   Genes: WP_089769537.1

16. FMN adenylyltransferase (FMNAT), EC 2.7.7.2
   ATP + FMN + H+ → FAD + Diphosphate  (cytosol)
   Genes: WP_089769537.1

17. FMN reductase (FMNRx), EC 1.5.1.42
   FMN + H+ + NADH → Reduced FMN + NAD+  (cytosol)
   Genes: WP_089770019.1

18. Erythrose 4-phosphate dehydrogenase (E4PD), EC 1.2.1.72
   D-Erythrose 4-phosphate + H2O + NAD+ ⇌ 4-Phospho-D-erythronate + 2 H+ + NADH  (cytosol)
   Genes: WP_089770788.1

19. Erythronate 4-phosphate (4per) dehydrogenase (PERD), EC 1.1.1.290
   4-Phospho-D-erythronate + NAD+ ⇌ H+ + NADH + 2-Oxo-3-hydroxy-4-phosphobutanoate  (cytosol)
   Genes: WP_089770414.1

20. O-Phospho-4-hydroxy-L-threonine:2-oxoglutarate aminotransferase (OHPBAT), EC 2.6.1.52
   L-Glutamate + 2-Oxo-3-hydroxy-4-phosphobutanoate ⇌ 2-Oxoglutarate + O-Phospho-4-hydroxy-L-threonine  (cytosol)

21. 2-oxoglutarate decarboxylase (OXGDC2), EC 4.1.1.71
   2-Oxoglutarate + H+ + Thiamine diphosphate → CO2 + Succinate semialdehyde-thiamin diphosphate anion  (cytosol)
   Genes: WP_089770221.1

22. 2-succinyl-6-hydroxy-2,4-cyclohexadiene 1-carboxylate synthase (SHCHCS2)
   Isochorismate + Succinate semialdehyde-thiamin diphosphate anion → 2-Succinyl-6-hydroxy-2,4-cyclohexadiene-1-carboxylate + Pyruvate + Thiamine diphosphate  (cytosol)
   Genes: WP_089770221.1

23. O-succinylbenzoate-CoA synthase (SUCBZS), EC 4.2.1.113
   2-Succinyl-6-hydroxy-2,4-cyclohexadiene-1-carboxylate → H2O + O-Succinylbenzoate  (cytosol)

24. O-succinylbenzoate-CoA ligase (SUCBZL), EC 6.2.1.26
   ATP + CoA + O-Succinylbenzoate → AMP + Diphosphate + O-Succinylbenzoyl-CoA  (cytosol)

25. Naphthoate synthase (NPHS), EC 4.1.3.36
   O-Succinylbenzoyl-CoA → CoA + 1,4-Dihydroxy-2-naphthoate  (cytosol)
   Genes: WP_089769461.1

26. 1,4-dihydroxy-2-naphthoate octaprenyltransferase (DHNAOT)
   1,4-Dihydroxy-2-naphthoate + All-trans-Octaprenyl diphosphate → 2-Demethylmenaquinone 8 + CO2 + H+ + Diphosphate  (cytosol)
   Genes: WP_089769463.1

27. 1,4-dihydroxy-2-naphthoate octaprenyltransferase (DHNAOT4), EC 2.5.1.74
   1,4-Dihydroxy-2-naphthoate + H+ + All-trans-Octaprenyl diphosphate → 2-Demethylmenaquinol 8 + CO2 + Diphosphate  (cytosol)
   Genes: WP_089769463.1

28. S-adenosylmethione:2-demthylmenaquinole methyltransferase (menaquinone 8) (AMMQLT8), EC 2.1.1.163
   2-Demethylmenaquinol 8 + S-Adenosyl-L-methionine → S-Adenosyl-L-homocysteine + H+ + Menaquinol 8  (cytosol)
   Genes: WP_089768280.1 or WP_089768706.1

29. 1-deoxy-D-xylulose 5-phosphate synthase (DXPS), EC 2.2.1.7
   Glyceraldehyde 3-phosphate + H+ + Pyruvate → CO2 + 1-deoxy-D-xylulose 5-phosphate  (cytosol)

30. Pyridoxine 5'-phosphate synthase (PDX5PS)
   1-deoxy-D-xylulose 5-phosphate + NAD+ + O-Phospho-4-hydroxy-L-threonine → CO2 + H+ + 2 H2O + NADH + Pyridoxine 5'-phosphate + Phosphate  (cytosol)
   Genes: WP_089767760.1 and WP_089768902.1

31. Pyridoxine 5'-phosphate oxidase (PDX5POi), EC 1.4.3.5
   O2 + Pyridoxine 5'-phosphate → Hydrogen peroxide + Pyridoxal 5'-phosphate  (cytosol)
   Genes: WP_089770669.1

32. D-alanine transaminase (ALATA_D2)
   D-Alanine + Pyridoxal 5'-phosphate → Pyridoxamine 5'-phosphate + Pyruvate  (cytosol)
   Genes: WP_089768558.1

33. Hypothetical enyme (HYPOE), EC 3.1.3.74
   H2O + Pyridoxamine 5'-phosphate → Phosphate + Pyridoxamine  (cytosol)

34. Pyridoxamine 5'-phosphate oxidase (PYAM5PO), EC 1.4.3.5
   H2O + O2 + Pyridoxamine 5'-phosphate → Hydrogen peroxide + Ammonium + Pyridoxal 5'-phosphate  (cytosol)
   Genes: WP_089770669.1

35. Alanine transaminase (ALATA_L2)
   L-Alanine + Pyridoxal 5'-phosphate → Pyridoxamine 5'-phosphate + Pyruvate  (cytosol)
   Genes: WP_089768558.1

36. 4-Hydroxy-L-threonine synthase (4HTHRS), EC 4.2.3.1
   H2O + O-Phospho-4-hydroxy-L-threonine → 4-Hydroxy-L-threonine + Phosphate  (cytosol)
   Genes: WP_089770321.1

37. 4-Hydroxy-L-threonine kinase (4HTHRK), EC 2.7.1
   4-Hydroxy-L-threonine + ATP → ADP + H+ + O-Phospho-4-hydroxy-L-threonine  (cytosol)
   Genes: WP_089770320.1

38. FAD reductase (FADRx), EC 1.5.1.45
   FAD + H+ + NADH → FADH2 + NAD+  (cytosol)
   Genes: WP_089768033.1

39. GDP diphosphokinase (GDPDPK), EC 2.7.6.5
   ATP + GDP → AMP + H+ + Guanosine 3',5'-bis(diphosphate)  (cytosol)
   Genes: WP_089770264.1

40. Guanosine-3',5'-bis(diphosphate) 3'-diphosphatase (PPGPPDP), EC 3.1.7.2
   H2O + Guanosine 3',5'-bis(diphosphate) → GDP + Diphosphate  (cytosol)
   Genes: WP_089770929.1

41. Glutathione oxidoreductase (GTHOr), EC 1.8.1.7
   Oxidized glutathione + H+ + NADPH ⇌ 2 Reduced glutathione + NADP+  (cytosol)

42. Glutathione hydralase (periplasmic) (GTHRDHpp), EC 3.4.19, 3.4.19.13
   Reduced glutathione + H2O → Cys-Gly + L-Glutamate  (periplasm)
   Genes: WP_089768291.1

43. GTP cyclohydrolase I (GTPCI), EC 3.5.4.16
   GTP + H2O → 2-Amino-4-hydroxy-6-(erythro-1,2,3-trihydroxypropyl)dihydropteridine triphosphate + Formate + H+  (cytosol)
   Genes: WP_089769281.1

44. Dihydroneopterin triphosphate pyrophosphatase (DNTPPA), EC 3.6.1.67
   2-Amino-4-hydroxy-6-(erythro-1,2,3-trihydroxypropyl)dihydropteridine triphosphate + H2O → Dihydroneopterin monophosphate + H+ + Diphosphate  (cytosol)
   Genes: WP_089767534.1 or WP_089769162.1 or WP_089770428.1

45. Dihydroneopterin monophosphate dephosphorylase (DNMPPA), EC 3.6.1.-
   Dihydroneopterin monophosphate + H2O → Dihydroneopterin + Phosphate  (cytosol)
   Genes: WP_089769162.1 or WP_089770428.1

46. Dihydroneopterin aldolase reversible (DHNPA2r), EC 4.1.2.25
   Dihydroneopterin ⇌ 6-hydroxymethyl dihydropterin + Glycolaldehyde  (cytosol)
   Genes: WP_089770986.1 or WP_089771046.1

47. 6-hydroxymethyl-dihydropterin pyrophosphokinase (HPPK2), EC 2.7.6.3
   6-hydroxymethyl dihydropterin + ATP → 6-hydroxymethyl-dihydropterin pyrophosphate + AMP + H+  (cytosol)

48. Dihydropteroate synthase (DHPS2), EC 2.5.1.15
   4-Aminobenzoate + 6-hydroxymethyl-dihydropterin pyrophosphate → Dihydropteroate + Diphosphate  (cytosol)
   Genes: WP_089770817.1

49. Dihydrofolate synthase (DHFS), EC 6.3.2.17
   ATP + Dihydropteroate + L-Glutamate → ADP + 7,8-Dihydrofolate + H+ + Phosphate  (cytosol)
   Genes: WP_089768134.1 or WP_089770817.1

50. Dihydrofolate reductase (DHFR), EC 1.5.1.3
   7,8-Dihydrofolate + H+ + NADPH ⇌ NADP+ + 5,6,7,8-Tetrahydrofolate  (cytosol)
   Genes: WP_089770706.1

51. GTP cyclohydrolase II (25drapp) (GTPCII2), EC 3.5.4.25
   GTP + 3 H2O → 2,5-Diamino-6-(ribosylamino)-4-(3H)-pyrimidinone 5'-phosphate + Formate + 2 H+ + Diphosphate  (cytosol)
   Genes: WP_089768995.1 or WP_089770682.1

52. Diaminohydroxyphosphoribosylaminopryrimidine deaminase (25drapp) (DHPPDA2), EC 3.5.4.26
   2,5-Diamino-6-(ribosylamino)-4-(3H)-pyrimidinone 5'-phosphate + H+ + H2O → 5-Amino-6-(5'-phosphoribosylamino)uracil + Ammonium  (cytosol)
   Genes: WP_089768276.1

53. 5-amino-6-(5-phosphoribosylamino)uracil reductase (APRAUR), EC 1.1.1.193
   5-Amino-6-(5'-phosphoribosylamino)uracil + H+ + NADPH → 5-Amino-6-(5'-phosphoribitylamino)uracil + NADP+  (cytosol)
   Genes: WP_089768276.1 or (WP_089768860.1 and WP_089770555.1)

54. Pyrimidine phosphatase (PMDPHT), EC 3.1.3.-
   5-Amino-6-(5'-phosphoribitylamino)uracil + H2O → 4-(1-D-Ribitylamino)-5-aminouracil + Phosphate  (cytosol)
   Genes: WP_089768860.1 and WP_089770555.1

55. GTP diphosphokinase (GTPDPK), EC 2.7.6.5
   ATP + GTP → AMP + Guanosine 3'-diphosphate 5'-triphosphate + H+  (cytosol)
   Genes: WP_089770264.1

56. Guanosine 3'-diphosphate 5'-triphosphate 3'-diphosphatase (GDPTPDP), EC 3.1.7.2
   Guanosine 3'-diphosphate 5'-triphosphate + H2O → GTP + Diphosphate  (cytosol)
   Genes: WP_089770929.1

57. Hydroxyethylthiazole kinase (HETZK), EC 2.7.1.50
   4-Methyl-5-(2-hydroxyethyl)-thiazole + ATP → 4-Methyl-5-(2-phosphoethyl)-thiazole + ADP + H+  (cytosol)
   Genes: WP_089768033.1

58. Thiamine-phosphate diphosphorylase (TMPPP), EC 2.5.1.3
   2-Methyl-4-amino-5-hydroxymethylpyrimidine diphosphate + 4-Methyl-5-(2-phosphoethyl)-thiazole + H+ → Diphosphate + Thiamin monophosphate  (cytosol)
   Genes: WP_089768030.1 or WP_089768031.1

59. Thiamine-phosphate kinase (TMPK), EC 2.7.4.16
   ATP + Thiamin monophosphate → ADP + Thiamine diphosphate  (cytosol)
   Genes: WP_089769924.1

60. Hydroxymethylpyrimidine kinase (ATP) (HMPK1), EC 2.7.1.49
   4-Amino-5-hydroxymethyl-2-methylpyrimidine + ATP → 4-Amino-2-methyl-5-phosphomethylpyrimidine + ADP + H+  (cytosol)
   Genes: WP_089768030.1

61. Phosphomethylpyrimidine kinase (PMPK), EC 2.7.4.7
   4-Amino-2-methyl-5-phosphomethylpyrimidine + ATP → 2-Methyl-4-amino-5-hydroxymethylpyrimidine diphosphate + ADP  (cytosol)
   Genes: WP_089768030.1

62. Isochorismate synthase (ICHORS), EC 5.4.4.2
   Chorismate ⇌ Isochorismate  (cytosol)
   Genes: WP_089770314.1

63. Isopentenyl-diphosphate D-isomerase (IPDDI), EC 5.3.3.2
   Isopentenyl diphosphate ⇌ Dimethylallyl diphosphate  (cytosol)
   Genes: WP_089767778.1

64. Dimethylallyltranstransferase (DMATT), EC 2.5.1.1
   Dimethylallyl diphosphate + Isopentenyl diphosphate → Geranyl diphosphate + Diphosphate  (cytosol)
   Genes: WP_089767595.1 or WP_089767846.1

65. Geranyltranstransferase (GRTT), EC 2.5.1.10
   Geranyl diphosphate + Isopentenyl diphosphate → Farnesyl diphosphate + Diphosphate  (cytosol)
   Genes: WP_089767595.1 or WP_089767846.1 or WP_089770998.1

66. Octaprenyl pyrophosphate synthase (OCTDPS), EC 2.5.1.90
   Farnesyl diphosphate + 5 Isopentenyl diphosphate → All-trans-Octaprenyl diphosphate + 5 Diphosphate  (cytosol)
   Genes: WP_089767846.1

67. Undecaprenyl diphosphate synthase (UDCPDPS), EC 2.5.1, 2.5.1.31, 2.5.1.
   Farnesyl diphosphate + 8 Isopentenyl diphosphate → 8 Diphosphate + Undecaprenyl diphosphate  (cytosol)
   Genes: WP_089770546.1

68. Lipoyl(octanoyl) transferase (LIPOCT)
   H+ + Octanoyl-ACP (n-C8:0ACP) → Acyl carrier protein + Octanoate (protein bound)  (cytosol)
   Genes: WP_089769066.1

69. Lipoate synthase (LIPOS)
   [4Fe-4S] iron-sulfur cluster + 2 S-Adenosyl-L-methionine + H+ + NAD+ + Octanoate (protein bound) → [2Fe-2S] iron-sulfur cluster + 2 5'-Deoxyadenosine + 2 Fe2+ + Lipoate (protein bound) + 2 L-Methionine + NADH  (cytosol)
   Genes: WP_089768435.1

70. Biotin synthase (BTS5)
   [2Fe-2S] iron-sulfur cluster + S-Adenosyl-L-methionine + Dethiobiotin → [2Fe-1S] desulfurated iron-sulfur cluster + Biotin + 5'-Deoxyadenosine + H+ + L-Methionine  (cytosol)

71. ISC [2Fe-2S] regeneration (I2FE2SR)
   [2Fe-1S] desulfurated iron-sulfur cluster + IscS with bound sulfur + IscU scaffold protein → 4 H+ + IscS sulfur acceptor protein + IscU with bound [2Fe-2S] cluster  (cytosol)
   Genes: WP_089768901.1 and WP_089770686.1

72. ISC Cysteine desulfuration (ICYSDS)
   L-Cysteine + IscS sulfur acceptor protein → L-Alanine + IscS with bound sulfur  (cytosol)
   Genes: WP_089770686.1

73. ISC [2Fe-2S] Synthesis II (I2FE2SS2)
   FADH2 + 2 Fe2+ + 2 IscS with bound sulfur + IscU with bound [2Fe-2S] cluster → FAD + 6 H+ + 2 IscS sulfur acceptor protein + IscU with two bound [2Fe-2S] clusters  (cytosol)
   Genes: WP_089768901.1 and WP_089770686.1

74. ISC [4Fe-4S] Reduction (I4FE4SR)
   FADH2 + 2 H+ + IscU with two bound [2Fe-2S] clusters → FAD + IscU with bound [4Fe-4S] cluster  (cytosol)
   Genes: WP_089768901.1 and WP_089770686.1

75. ISC [4Fe-4S] Transfer (I4FE4ST)
   4 H+ + IscU with bound [4Fe-4S] cluster → [4Fe-4S] iron-sulfur cluster + IscU scaffold protein  (cytosol)
   Genes: WP_089768901.1 and WP_089770686.1

76. ISC [2Fe-2S] Transfer (I2FE2ST)
   4 H+ + IscU with bound [2Fe-2S] cluster → [2Fe-2S] iron-sulfur cluster + IscU scaffold protein  (cytosol)
   Genes: WP_089768901.1 and WP_089770686.1

77. SUF [2Fe-2S] regeneration (S2FE2SR)
   [2Fe-1S] desulfurated iron-sulfur cluster + ATP + H2O + SufBCD scaffold complex + SufSE with bound sulfur → ADP + 5 H+ + Phosphate + SufBCD with bound [2Fe-2S] cluster + SufSE sulfur acceptor complex  (cytosol)
   Genes: WP_089767986.1 and WP_089768128.1 and WP_089769670.1 and WP_089769673.1 and WP_089769675.1

78. SUF [2Fe-2S] Transfer (S2FE2ST)
   4 H+ + SufBCD with bound [2Fe-2S] cluster → [2Fe-2S] iron-sulfur cluster + SufBCD scaffold complex  (cytosol)

79. SUF Cysteine desulfuration (SCYSDS)
   L-Cysteine + SufSE sulfur acceptor complex → L-Alanine + SufSE with bound sulfur  (cytosol)
   Genes: WP_089767986.1 and WP_089768128.1

80. 5'-deoxyadenosine nuclosidase (5DOAN)
   5'-Deoxyadenosine + H2O → 5'-deoxyribose + Adenine  (cytosol)
   Genes: WP_089770231.1

81. Ferrochelatase (FCLT), EC 4.99.1.1
   Fe2+ + Protoporphyrin → 2 H+ + Protoheme  (cytosol)
   Genes: WP_089769361.1

82. 3-methyl-2-oxobutanoate hydroxymethyltransferase (MOHMT), EC 2.1.2.11
   3-Methyl-2-oxobutanoate + H2O + 5,10-Methylenetetrahydrofolate → 2-Dehydropantoate + 5,6,7,8-Tetrahydrofolate  (cytosol)
   Genes: WP_076781928.1

83. 2-dehydropantoate 2-reductase (DPR), EC 1.1.1.169
   2-Dehydropantoate + H+ + NADPH → NADP+ + (R)-Pantoate  (cytosol)
   Genes: WP_089769221.1

84. NAD diphosphatase (NADDP), EC 3.6.1.9
   H2O + NAD+ → AMP + 2 H+ + NMN  (cytosol)
   Genes: WP_089767553.1 or WP_089769386.1

85. Nicotinamide-nucleotide adenylyltransferase (NMNAT), EC 2.7.7.18
   ATP + H+ + NMN → NAD+ + Diphosphate  (cytosol)
   Genes: WP_089770746.1

86. NAD kinase (NADK), EC 2.7.1.23
   ATP + NAD+ → ADP + H+ + NADP+  (cytosol)
   Genes: WP_089770969.1

87. NAD synthase (nh3) (NADS1), EC 6.3.1.5
   ATP + Deamino-NAD+ + Ammonium → AMP + H+ + NAD+ + Diphosphate  (cytosol)
   Genes: WP_089768272.1

88. Nicotinamidase (NNAM), EC 3.5.1.19
   H2O + Nicotinamide → Nicotinate + Ammonium  (cytosol)
   Genes: WP_089767854.1

89. Pyridoxal kinase (PYDXK), EC 2.7.1.35
   ATP + Pyridoxal → ADP + H+ + Pyridoxal 5'-phosphate  (cytosol)

90. Coproporphyrinogen oxidase (O2 required) (CPPPGO), EC 1.3.3.3
   Coproporphyrinogen III + 2 H+ + O2 → 2 CO2 + 2 H2O + Protoporphyrinogen IX  (cytosol)
   Genes: WP_089767611.1

91. Protoporphyrinogen oxidase (aerobic) (PPPGO), EC 1.3.3.4
   1.5 O2 + Protoporphyrinogen IX → 3 H2O + Protoporphyrin  (cytosol)
   Genes: WP_089770109.1 or WP_089770325.1

92. Oxygen Independent coproporphyrinogen-III oxidase (CPPPGO2), EC 1.3.99.22
   2 S-Adenosyl-L-methionine + Coproporphyrinogen III → 2 CO2 + 2 5'-Deoxyadenosine + 2 L-Methionine + Protoporphyrinogen IX  (cytosol)
   Genes: WP_089769990.1

93. Glutamate-1-semialdehyde aminotransferase (G1SAT), EC 5.4.3.8
   L-Glutamate 1-semialdehyde ⇌ 5-Amino-4-oxopentanoate  (cytosol)
   Genes: WP_089770117.1

94. Porphobilinogen synthase (PPBNGS), EC 4.2.1.24
   2 5-Amino-4-oxopentanoate → H+ + 2 H2O + Porphobilinogen  (cytosol)
   Genes: WP_089769805.1

95. Hydroxymethylbilane synthase (HMBS), EC 4.3.1.8
   H2O + 4 Porphobilinogen → Hydroxymethylbilane + 4 Ammonium  (cytosol)
   Genes: WP_089770733.1

96. Uroporphyrinogen-III synthase (UPP3S), EC 4.2.1.75
   Hydroxymethylbilane → H2O + Uroporphyrinogen III  (cytosol)

97. Uroporphyrinogen decarboxylase (uroporphyrinogen III) (UPPDC1), EC 4.1.1.37
   4 H+ + Uroporphyrinogen III → 4 CO2 + Coproporphyrinogen III  (cytosol)
   Genes: WP_089770735.1

98. Glutamyl-tRNA reductase (GLUTRR), EC 1.2.1.70
   L-Glutamyl-tRNA(Glu) + H+ + NADPH → L-Glutamate 1-semialdehyde + NADP+ + TRNA (Glu)  (cytosol)
   Genes: WP_089770732.1

99. Glutamyl-tRNA synthetase (GLUTRS), EC 6.1.1.24
   ATP + L-Glutamate + TRNA (Glu) → AMP + L-Glutamyl-tRNA(Glu) + Diphosphate  (cytosol)
   Genes: WP_089768878.1